Pathway: Nitrotoluene degradation - Bradyrhizobium cosmicum
KEGG pathway brs00633
Organism: Bradyrhizobium cosmicum (Prokaryotes > Bacteria > Alphaproteobacteria > Bradyrhizobium)
Derived from the reference map by orthology, which does not show that the pathway is active here.
Class: Metabolism > Xenobiotics biodegradation and metabolism

Reactions:
* Trinitrotoluene => 4-Hydroxylamino-2,6-dinitrotoluene. Trinitrotoluene + 2 NADPH + 2 H+ <=> 4-Hydroxylamino-2,6-dinitrotoluene + 2 NADP+ + H2O (R08014, EC 1.-.-.-). Catalysed by N-ethylmaleimide reductase: S23_62230, S23_55670.
* Trinitrotoluene => 4-Hydroxylamino-2,6-dinitrotoluene. Trinitrotoluene + 2 NADH + 2 H+ <=> 4-Hydroxylamino-2,6-dinitrotoluene + 2 NAD+ + H2O (R08017, EC 1.-.-.-). Catalysed by N-ethylmaleimide reductase: S23_62230, S23_55670.
* Trinitrotoluene => 2-Hydroxylamino-4,6-dinitrotoluene. Trinitrotoluene + 2 NADH + 2 H+ <=> 2-Hydroxylamino-4,6-dinitrotoluene + 2 NAD+ + H2O (R08042, EC 1.-.-.-). Catalysed by N-ethylmaleimide reductase: S23_62230, S23_55670.
